Betaine biosynthesis via choline pathway in Danio rerio

Class: Amine and polyamine biosynthesis. Proteins placed by automatic annotation (unreviewed entries).

Sub-pathway: betaine aldehyde from choline (cytochrome c reductase route)
Step 1 of 1: choline dehydrogenase (EC 1.1.99.1). Genes: chdh (E7EY13)
  choline + A = betaine aldehyde + AH2 [RHEA:17433]
